A KEGG organism pathway
Organism: Xanthomonas bundabergensis (Prokaryotes > Bacteria > other Gammaproteobacteria > Xanthomonas)
Projected from a reference pathway through KEGG orthologs, so not all of it need apply to this organism.
Only part of this genome's gene assignments is listed here.

## Reactions
  Propenoyl-CoA <=> 3-Hydroxypropionyl-CoA. 3-Hydroxypropionyl-CoA <=> Propenoyl-CoA + H2O (R03045, EC 4.2.1.17). Catalysed by 3-hydroxyacyl-CoA dehydrogenase / enoyl-CoA hydratase / 3-hydroxybutyryl-CoA epimerase: AB3X10_15745.
  beta-Alanine <=> 3-Oxopropanoate. beta-Alanine + 2-Oxoglutarate <=> 3-Oxopropanoate + L-Glutamate (R00908, EC 2.6.1.19). Catalysed by 4-aminobutyrate aminotransferase / (S)-3-amino-2-methylpropionate transaminase / 5-aminovalerate transaminase: AB3X10_13520.
  beta-Alanine => Pantothenate. ATP + (R)-Pantoate + beta-Alanine <=> AMP + Diphosphate + Pantothenate (R02473, EC 6.3.2.1). Catalysed by pantoate--beta-alanine ligase: panC (AB3X10_12675).
  L-Aspartate => beta-Alanine. L-Aspartate <=> beta-Alanine + CO2 (R00489, EC 4.1.1.11). Catalysed by aspartate 1-decarboxylase: panD (AB3X10_12670).

The pathway described above: beta-Alanine metabolism - Xanthomonas bundabergensis
KEGG pathway xbn00410
Class: Metabolism > Metabolism of other amino acids
